A KEGG organism pathway
Organism: Candidatus Niyogiibacteriota bacterium NC_groundwater_707_Ag_S-0.2um_45_26 (Prokaryotes > Bacteria > Bacteria incertae sedis > Bacteria candidate phyla)
Projected from a reference pathway through KEGG orthologs, so not all of it need apply to this organism.
Only part of this genome's gene assignments is listed here.

[Reactions]
- IMP => Xanthosine 5'-phosphate. IMP + NAD+ + H2O <=> Xanthosine 5'-phosphate + NADH + H+ (R01130, EC 1.1.1.205). Catalysed by IMP dehydrogenase: guaB (HYY55_01210).
- Sulfate => Adenylyl sulfate. ATP + Sulfate <=> Diphosphate + Adenylyl sulfate (R00529, EC 2.7.7.4). Catalysed by sulfate adenylyltransferase: sat (HYY55_00070).

Name of this pathway: Purine metabolism - Candidatus Niyogiibacteriota bacterium NC_groundwater_707_Ag_S-0.2um_45_26
KEGG pathway nbn00230
Class: Metabolism > Nucleotide metabolism
